Pathway: RNA polymerase - Borrelia finlandensis
KEGG pathway bff03020
Organism: Borrelia finlandensis (Prokaryotes > Bacteria > Spirochaetota > Borreliella)
Projected from a reference pathway through KEGG orthologs, so not all of it need apply to this organism.
Class: Genetic Information Processing > Transcription

Genes
* rpoB (QIA19_02440): DNA-directed RNA polymerase subunit beta [K03043; EC 2.7.7.6]
* rpoC (QIA19_02435): DNA-directed RNA polymerase subunit beta' [K03046; EC 2.7.7.6]
* QIA19_03045: DNA-directed RNA polymerase subunit alpha [K03040; EC 2.7.7.6]
